Heme O biosynthesis in Thermobaculum terrenum ATCC BAA-798

Class: Porphyrin-containing compound metabolism. Proteins placed by automatic annotation (unreviewed entries).

Sub-pathway: heme O from protoheme
Step 1 of 1: heme o synthase (EC 2.5.1.141). Genes: ctaB (Tter_1505, D1CC96)
  heme b + (2E,6E)-farnesyl diphosphate + H2O = Fe(II)-heme o + diphosphate [RHEA:28070]
